UMP biosynthesis via salvage pathway in Cohnella lupini

Class: Pyrimidine metabolism. Proteins placed by automatic annotation (unreviewed entries).

Sub-pathway: UMP from uracil
Step 1 of 1: uracil phosphoribosyltransferase (EC 2.4.2.9). Genes: upp (DFP95_110166, A0A3D9I7G7)
  UMP + diphosphate = 5-phospho-alpha-D-ribose 1-diphosphate + uracil [RHEA:13017]

Sub-pathway: UMP from uridine
Step 1 of 1: uridine/cytidine kinase (EC 2.7.1.48). Genes: DFP95_108117 (A0A3D9IA50)
  uridine + ATP = UMP + ADP + H(+) [RHEA:16825]
  cytidine + ATP = CMP + ADP + H(+) [RHEA:24674]
